Ces1d
Organism: Mus musculus (translated from human by orthology)
Evidence: text mining, prediction, high-throughput screens or automatic expansion of pathway diagrams; not curated as such by hand
Identifier: Q8VCT4
Protein name: Carboxylesterase 1D

Text-mined or predicted regulation:
Tfcp2 (Alpha-globin transcription factor CP2) induces transcription of Ces1d [ExTRI; PMID 9753426]
Vsx2 (Visual system homeobox 2) induces transcription of Ces1d [ExTRI; PMID 16236706]
Transcription factors without a cited paper, each regulates transcription of Ces1d: Ccnt2, E2f6, Ep300, Gata1, Gata2, Hey1, Spi1, Stat1, Tal1, Tbp, Zbtb33 [ENCODE-distal]; Cebpb [ENCODE-proximal]; Hnf4a [ENCODE-proximal, PAZAR, DoRothEA confidence D]; Prdm14 [HOCOMOCO, PAZAR, DoRothEA confidence C]; Tgif2 [ReMap, DoRothEA confidence D]